# RNA processing > RNA homeostasis > mRNA deadenylation-dependent decay > mRNA deadenylation > CCR4-NOT complex > deadenylase component CCR4

Organism: Oryza sativa Japonica Group
Source: MapMan bin assignment (MapMan store resource 541)

Genes assigned to this bin (2):
- LOC4331740 (carbon catabolite repressor protein 4 homolog 1)
- LOC4348610 (carbon catabolite repressor protein 4 homolog 1)

Identifier: 16.4.3.1.2.1
Parent bin: RNA processing > RNA homeostasis > mRNA deadenylation-dependent decay > mRNA deadenylation > CCR4-NOT complex
